Inositol phosphate metabolism in Solanum lycopersicum
Subsystem of Tomato (AsaLap/PlantGEMs), a genome-scale metabolic model of Solanum lycopersicum. It holds 11 reactions and 29 genes.

1. inositol-3-phosphate synthase isozyme 2 / myo-inositol-1-phosphate synthase 2 / MI-1-P synthase 2 / IPS 2, EC 5.5.1.4
   Inositol 1-phosphate <=> D-Glucose 6-phosphate  (cytosol)
   Genes: Solyc04g054740.3.1 or Solyc05g051850.3.1 or Solyc04g050820.3.1 or Solyc04g054740.3.1 or Solyc05g051850.3.1 or Solyc04g050820.3.1 or Solyc04g054740.3.1 or Solyc05g051850.3.1 or Solyc04g050820.3.1

2. phosphatidylinositol 3-kinase (PI3K), EC 2.7.1.137
   ATP_c + 1-Phosphatidyl-D-myo-inositol => 1-Phosphatidyl-1D-myo-inositol 3-phosphate + ADP_c  (cytosol)
   Genes: Solyc04g015350.3.1

3. ATPI4K ALPHA (Arabidopsis thaliana phosphatidylinositol 4-kinase alpha); inositol or phosphatidylinositol kinase, EC 2.7.1.67
   ATP_c + 1-Phosphatidyl-D-myo-inositol => ADP_c + 1-Phosphatidyl-1D-myo-inositol 4-phosphate  (cytosol)
   Genes: Solyc11g043130.2.1

4. phosphatidylinositol-4-phosphate 5-kinase family protein, EC 2.7.1.68
   1-Phosphatidyl-1D-myo-inositol 4-phosphate + ATP_c => 1-Phosphatidyl-D-myo-inositol 4,5-bisphosphate + ADP_c  (cytosol)
   Genes: Solyc01g104140.3.1 or Solyc11g013180.2.1 or Solyc04g015470.3.1 or Solyc10g078460.2.1 or Solyc12g019880.1.1 or Solyc01g096410.4.1 or Solyc01g104140.3.1 or Solyc04g007650.4.1 or Solyc11g013180.2.1 or Solyc04g015470.3.1 or Solyc12g019880.1.1 or Solyc10g078460.2.1 or Solyc01g096410.4.1 or Solyc11g013180.2.1 or Solyc04g015470.3.1 or Solyc10g078460.2.1 or Solyc12g019880.1.1 or Solyc01g096410.4.1 or Solyc11g013180.2.1 or Solyc01g096410.4.1 or Solyc10g078460.2.1 or Solyc12g019880.1.1 or Solyc04g015470.3.1 or Solyc10g080750.3.1 or Solyc09g008480.4.1 or Solyc10g086320.2.1 or Solyc01g104140.3.1 or Solyc03g123570.3.1 or Solyc12g049590.2.1 or Solyc07g017510.3.1 or Solyc04g007650.4.1 or Solyc10g078460.2.1 or Solyc12g019880.1.1 or Solyc01g096410.4.1 or Solyc11g013180.2.1 or Solyc12g049590.2.1 or Solyc03g123570.3.1 or Solyc07g017510.3.1 or Solyc07g017510.3.1

5. inositol-1(or 4)-monophosphatase, putative / inositol monophosphatase, putative / IMPase, putative, EC 3.1.3.25
   Inositol 1-phosphate + H2O_c <=> myo-Inositol + Orthophosphate_c  (cytosol)
   Genes: Solyc11g012410.2.1 or Solyc04g014800.3.1 or Solyc03g044890.1.1

6. MIOX1 (MYO-INISITOL OXYGENASE), oxidoreductase, EC 1.13.99.1
   myo-Inositol + Oxygen_c => D-Glucuronate + H2O_c  (cytosol)
   Genes: Solyc12g008650.2.1 or Solyc06g062430.3.1 or Solyc10g005400.3.1 or Solyc12g098120.3.1 or Solyc11g006570.3.1 or Solyc12g008650.2.1 or Solyc12g098120.3.1 or Solyc06g062430.3.1 or Solyc10g005400.3.1 or Solyc11g006570.3.1 or Solyc12g008650.2.1 or Solyc12g098120.3.1 or Solyc06g062430.3.1 or Solyc10g005400.3.1 or Solyc11g006570.3.1 or Solyc12g098120.3.1 or Solyc12g008650.2.1 or Solyc06g062430.3.1 or Solyc10g005400.3.1 or Solyc11g006570.3.1

7. inositol-1(or 4)-monophosphatase, putative / inositol monophosphatase, putative / IMPase, putative, EC 3.1.3.25
   myo-Inositol 4-phosphate + H2O_c => myo-Inositol + Orthophosphate_c  (cytosol)
   Genes: Solyc11g012410.2.1 or Solyc04g014800.3.1 or Solyc03g044890.1.1

8. inositol-1(or 4)-monophosphatase, putative / inositol monophosphatase, putative / IMPase, putative, EC 3.1.3.25
   1D-myo-Inositol 3-phosphate + H2O_c => myo-Inositol + Orthophosphate_c  (cytosol)
   Genes: Solyc11g012410.2.1 or Solyc04g014800.3.1 or Solyc03g044890.1.1

9. 3(2),5-bisphosphate nucleotidase, EC 3.1.3.57
   1D-myo-Inositol 1,4-bisphosphate + H2O_c => myo-Inositol 4-phosphate + Orthophosphate_c  (cytosol)
   Genes: Solyc05g056490.4.1

10. 3(2),5-bisphosphate nucleotidase, EC 3.1.3.57
   1D-myo-Inositol 1,3,4-trisphosphate + H2O_c => D-myo-Inositol 3,4-bisphosphate + Orthophosphate_c  (cytosol)
   Genes: Solyc05g056490.4.1

11. expressed protein, EC 3.1.3.67
   Phosphatidylinositol-3,4,5-trisphosphate + H2O_c => 1-Phosphatidyl-D-myo-inositol 4,5-bisphosphate + Orthophosphate_c  (cytosol)
   Genes: Solyc01g107750.3.1 or Solyc02g093000.3.1 or Solyc01g107750.3.1 or Solyc02g093000.3.1